Aminoacyl-tRNA biosynthesis - Selenomonas dianae
KEGG pathway sdia00970
Organism: Selenomonas dianae (Prokaryotes > Bacteria > other Bacillota > Selenomonas)
Derived from the reference map by orthology, which does not show that the pathway is active here.
Class: Genetic Information Processing > Translation

Reactions
L-Tyrosine => L-Tyrosyl-tRNA(Tyr). ATP + L-Tyrosine + tRNA(Tyr) <=> AMP + Diphosphate + L-Tyrosyl-tRNA(Tyr) (R02918, EC 6.1.1.1). Catalysed by tyrosyl-tRNA synthetase: tyrS (QU667_05460).
L-Alanine => L-Alanyl-tRNA. ATP + L-Alanine + tRNA(Ala) <=> AMP + Diphosphate + L-Alanyl-tRNA (R03038, EC 6.1.1.7). Catalysed by alanyl-tRNA synthetase: alaS (QU667_05580).
L-Arginine => L-Arginyl-tRNA(Arg). ATP + L-Arginine + tRNA(Arg) <=> AMP + Diphosphate + L-Arginyl-tRNA(Arg) (R03646, EC 6.1.1.19). Catalysed by arginyl-tRNA synthetase: argS (QU667_03450).
L-Asparaginyl-tRNA(Asn) => L-Aspartyl-tRNA(Asn). L-Asparaginyl-tRNA(Asn) + L-Glutamate + Orthophosphate + ADP <=> L-Aspartyl-tRNA(Asn) + L-Glutamine + ATP + H2O (R04212, EC 6.3.5.6). Catalysed by aspartyl-tRNA(Asn)/glutamyl-tRNA(Gln) amidotransferase subunit A: gatA (QU667_06305); aspartyl-tRNA(Asn)/glutamyl-tRNA(Gln) amidotransferase subunit B: gatB (QU667_06300); aspartyl-tRNA(Asn)/glutamyl-tRNA(Gln) amidotransferase subunit C: gatC (QU667_06310).
L-Cysteine => L-Cysteinyl-tRNA(Cys). ATP + L-Cysteine + tRNA(Cys) <=> AMP + Diphosphate + L-Cysteinyl-tRNA(Cys) (R03650, EC 6.1.1.16). Catalysed by cysteinyl-tRNA synthetase: cysS (QU667_07310); cysteinyl-tRNA synthetase, unknown class: QU667_01945.
L-Glutamine => Glutaminyl-tRNA. ATP + L-Glutamine + tRNA(Gln) <=> AMP + Diphosphate + Glutaminyl-tRNA (R03652, EC 6.1.1.18). Catalysed by glutaminyl-tRNA synthetase: QU667_03345.
Glutaminyl-tRNA => L-Glutamyl-tRNA(Gln). Glutaminyl-tRNA + L-Glutamate + Orthophosphate + ADP <=> L-Glutamyl-tRNA(Gln) + L-Glutamine + ATP + H2O (R03905, EC 6.3.5.7). Catalysed by aspartyl-tRNA(Asn)/glutamyl-tRNA(Gln) amidotransferase subunit A: gatA; aspartyl-tRNA(Asn)/glutamyl-tRNA(Gln) amidotransferase subunit B: gatB; aspartyl-tRNA(Asn)/glutamyl-tRNA(Gln) amidotransferase subunit C: gatC.
Glycine => Glycyl-tRNA(Gly). ATP + Glycine + tRNA(Gly) <=> AMP + Diphosphate + Glycyl-tRNA(Gly) (R03654, EC 6.1.1.14). Catalysed by glycyl-tRNA synthetase alpha chain: glyQ (QU667_04145); glycyl-tRNA synthetase beta chain: glyS (QU667_04150).
L-Histidine => L-Histidyl-tRNA(His). ATP + L-Histidine + tRNA(His) <=> AMP + Diphosphate + L-Histidyl-tRNA(His) (R03655, EC 6.1.1.21). Catalysed by histidyl-tRNA synthetase: hisS (QU667_03620).
L-Isoleucine => L-Isoleucyl-tRNA(Ile). ATP + L-Isoleucine + tRNA(Ile) <=> AMP + Diphosphate + L-Isoleucyl-tRNA(Ile) (R03656, EC 6.1.1.5). Catalysed by isoleucyl-tRNA synthetase: ileS (QU667_07835).
L-Leucine => L-Leucyl-tRNA. ATP + L-Leucine + tRNA(Leu) <=> AMP + Diphosphate + L-Leucyl-tRNA (R03657, EC 6.1.1.4). Catalysed by leucyl-tRNA synthetase: leuS (QU667_08080).
L-Lysine => L-Lysyl-tRNA. ATP + L-Lysine + tRNA(Lys) <=> AMP + Diphosphate + L-Lysyl-tRNA (R03658, EC 6.1.1.6). Catalysed by lysyl-tRNA synthetase, class II: lysS (QU667_06430).
L-Methionine => L-Methionyl-tRNA. ATP + L-Methionine + tRNA(Met) <=> AMP + Diphosphate + L-Methionyl-tRNA (R03659, EC 6.1.1.10). Catalysed by methionyl-tRNA synthetase: metG (QU667_10150).
L-Methionyl-tRNA + 10-Formyltetrahydrofolate <=> Tetrahydrofolate + N-Formylmethionyl-tRNA (R03940, EC 2.1.2.9). Catalysed by methionyl-tRNA formyltransferase: fmt (QU667_03670).
L-Phenylalanine => L-Phenylalanyl-tRNA(Phe). ATP + L-Phenylalanine + tRNA(Phe) <=> AMP + Diphosphate + L-Phenylalanyl-tRNA(Phe) (R03660, EC 6.1.1.20). Catalysed by phenylalanyl-tRNA synthetase alpha chain: pheS (QU667_06920); phenylalanyl-tRNA synthetase beta chain: pheT (QU667_06915).
L-Proline => L-Prolyl-tRNA(Pro). ATP + L-Proline + tRNA(Pro) <=> AMP + Diphosphate + L-Prolyl-tRNA(Pro) (R03661, EC 6.1.1.15). Catalysed by prolyl-tRNA synthetase: QU667_07450.
L-Serine => L-Seryl-tRNA(Ser). ATP + L-Serine + tRNA(Ser) <=> AMP + Diphosphate + L-Seryl-tRNA(Ser) (R03662, EC 6.1.1.11). Catalysed by seryl-tRNA synthetase: serS (QU667_01995).
L-Threonine => L-Threonyl-tRNA(Thr). ATP + L-Threonine + tRNA(Thr) <=> AMP + Diphosphate + L-Threonyl-tRNA(Thr) (R03663, EC 6.1.1.3). Catalysed by threonyl-tRNA synthetase: thrS (QU667_06975).
L-Tryptophan => L-Tryptophanyl-tRNA(Trp). ATP + L-Tryptophan + tRNA(Trp) <=> AMP + Diphosphate + L-Tryptophanyl-tRNA(Trp) (R03664, EC 6.1.1.2). Catalysed by tryptophanyl-tRNA synthetase: trpS (QU667_11275).
L-Valine => L-Valyl-tRNA(Val). ATP + L-Valine + tRNA(Val) <=> AMP + Diphosphate + L-Valyl-tRNA(Val) (R03665, EC 6.1.1.9). Catalysed by valyl-tRNA synthetase: QU667_09570.
L-Aspartate => L-Aspartyl-tRNA(Asp). tRNA(Asp) + L-Aspartate + ATP <=> L-Aspartyl-tRNA(Asp) + Diphosphate + AMP (R05577, EC 6.1.1.12). Catalysed by aspartyl-tRNA synthetase: aspS (QU667_03625).
L-Glutamate => L-Glutamyl-tRNA(Glu). tRNA(Glu) + L-Glutamate + ATP <=> L-Glutamyl-tRNA(Glu) + Diphosphate + AMP (R05578, EC 6.1.1.17). Catalysed by glutamyl-tRNA synthetase: gltX (QU667_02145).
L-Serine => L-Seryl-tRNA(Sec). ATP + L-Serine + tRNA(Sec) <=> AMP + Diphosphate + L-Seryl-tRNA(Sec) (R08218, EC 6.1.1.11). Catalysed by seryl-tRNA synthetase: serS.
